1-deoxy-D-xylulose 5-phosphate biosynthesis in Jiangella alba

Class: Metabolic intermediate biosynthesis. Proteins placed by automatic annotation (unreviewed entries).

Sub-pathway: 1-deoxy-D-xylulose 5-phosphate from D-glyceraldehyde 3-phosphate and pyruvate
Step 1 of 1: 1-deoxy-D-xylulose-5-phosphate synthase (EC 2.2.1.7). Genes: dxs (SAMN04488561_3385, A0A1H5MSC4)
  D-glyceraldehyde 3-phosphate + pyruvate + H(+) = 1-deoxy-D-xylulose 5-phosphate + CO2 [RHEA:12605]
